Gut microbiome atlas model msp_0085: Phenylalanine metabolism
Organism: unclassified Eisenbergiella (metagenomic species pangenome msp_0085)
10 reactions.
The model file names no subsystems; reactions are grouped by the subsystem or pathway that their identifiers have in BiGG, VMH, KEGG or MetaCyc, so a group may be only a fragment of its pathway.

reaction | equation | compartment | EC | gene rule | PMID
rxn00171: acetaldehyde:NAD+ oxidoreductase (CoA-acetylating) | NAD + CoA + Acetaldehyde -> NADH + Acetyl-CoA + H+ | cytosol | 1.2.1.10 | - | -
rxn00493: L-Phenylalanine:2-oxoglutarate aminotransferase | 2-Oxoglutarate + L-Phenylalanine <-> L-Glutamate + Phenylpyruvate | cytosol | 2.6.1.1, 2.6.1.1, 2.6.1.9, 2.6.1.5, 2.6.1.57, 2.6.1.58, 2.6.1.9 | - | -
rxn01156: D-Phenylalanine:2-oxoglutarate aminotransferase | 2-Oxoglutarate + D-Phenylalanine <-> Phenylpyruvate + D-Glutamate | cytosol | 2.6.1.21 | - | -
rxn01426: S-Adenosyl-L-methionine:caffeoyl-CoA 3-O-methyltransferase | S-Adenosyl-L-methionine + Caffeoyl-CoA -> S-Adenosyl-homocysteine + H+ + Feruloyl-CoA | cytosol | 2.1.1.104 | - | -
rxn01610: Phenylpropanoate:NAD+ delta2-oxidoreductase | NADH + H+ + (E)-Cinnamate -> NAD + Phenylpropanoate | cytosol | 1.3.1.31 | - | -
rxn01843: 2-phenylacetamide amidohydrolase | H2O + H+ + 2-Phenylacetamide <-> NH3 + PACT | cytosol | 3.5.1.4 | - | -
rxn01842: Phenylacetate:CoA ligase | ATP + CoA + PACT -> PPi + AMP + Phenylacetyl-CoA | cytosol | 6.2.1.30 | - | -
rxn01895: 2-hydroxy-6-ketonona-2,4-dienedioic acid hydrolase | H2O + 2-Hydroxy-6-oxonona-2,4-diene-1,9-dioate -> Succinate + H+ + Oxopent-4-enoate | cytosol | 3.7.1.- | - | -
rxn04604: 2-hydroxy-6-ketononotrienedioate hydrolase | H2O + 2-Hydroxy-6-ketononatrienedioate -> H+ + Fumarate + Oxopent-4-enoate | cytosol | 3.7.1.- | - | -
rxn04750: (S)-3-hydroxyacyl-CoA:NAD+ oxidoreductase | NADH + H+ + 3-Oxoadipyl-CoA -> NAD + (3S)-3-Hydroxyadipyl-CoA | cytosol | 1.1.1.35 | - | -